# Lysine biosynthesis - Chromobacterium violaceum
KEGG pathway cvi00300
Organism: Chromobacterium violaceum (Prokaryotes > Bacteria > Betaproteobacteria > Chromobacterium)
Projected from a reference pathway through KEGG orthologs, so not all of it need apply to this organism.
Class: Metabolism > Amino acid metabolism

[Lysine biosynthesis, succinyl-DAP pathway, aspartate => lysine (module M00016, complete in this genome)]
Step 1: L-Aspartate => 4-Phospho-L-aspartate. ATP + L-Aspartate <=> ADP + 4-Phospho-L-aspartate (R00480, EC 2.7.2.4). Catalysed by aspartate kinase: lysC (CV_1018).
Step 2: 4-Phospho-L-aspartate => L-Aspartate 4-semialdehyde. L-Aspartate 4-semialdehyde + Orthophosphate + NADP+ <=> 4-Phospho-L-aspartate + NADPH + H+ (R02291, EC 1.2.1.11). Catalysed by aspartate-semialdehyde dehydrogenase: asd (CV_2768), usg (CV_2767).
Step 3: L-Aspartate 4-semialdehyde => (2S,4S)-4-Hydroxy-2,3,4,5-tetrahydrodipicolinate. L-Aspartate 4-semialdehyde + Pyruvate <=> (2S,4S)-4-Hydroxy-2,3,4,5-tetrahydrodipicolinate + H2O (R10147, EC 4.3.3.7). Catalysed by 4-hydroxy-tetrahydrodipicolinate synthase: dapA (CV_3578), CV_2048.
Step 4: (2S,4S)-4-Hydroxy-2,3,4,5-tetrahydrodipicolinate => 2,3,4,5-Tetrahydrodipicolinate. 2,3,4,5-Tetrahydrodipicolinate + NAD+ + H2O <=> (2S,4S)-4-Hydroxy-2,3,4,5-tetrahydrodipicolinate + NADH + H+ (R04198, EC 1.17.1.8). Catalysed by 4-hydroxy-tetrahydrodipicolinate reductase: dapB (CV_1795). Alternatively: 2,3,4,5-Tetrahydrodipicolinate + NADP+ + H2O <=> (2S,4S)-4-Hydroxy-2,3,4,5-tetrahydrodipicolinate + NADPH + H+ (R04199, EC 1.17.1.8). Catalysed by 4-hydroxy-tetrahydrodipicolinate reductase: dapB.
Step 5: 2,3,4,5-Tetrahydrodipicolinate => N-Succinyl-2-L-amino-6-oxoheptanedioate. Succinyl-CoA + 2,3,4,5-Tetrahydrodipicolinate + H2O <=> CoA + N-Succinyl-2-L-amino-6-oxoheptanedioate (R04365, EC 2.3.1.117). Catalysed by 2,3,4,5-tetrahydropyridine-2,6-dicarboxylate N-succinyltransferase: dapD (CV_0450).
Step 6: N-Succinyl-2-L-amino-6-oxoheptanedioate <=> N-Succinyl-LL-2,6-diaminoheptanedioate. N-Succinyl-LL-2,6-diaminoheptanedioate + 2-Oxoglutarate <=> N-Succinyl-2-L-amino-6-oxoheptanedioate + L-Glutamate (R04475, EC 2.6.1.17). Catalysed by N-succinyldiaminopimelate aminotransferase: dapC (CV_0451).
Step 7: N-Succinyl-LL-2,6-diaminoheptanedioate => LL-2,6-Diaminoheptanedioate. N-Succinyl-LL-2,6-diaminoheptanedioate + H2O <=> Succinate + LL-2,6-Diaminoheptanedioate (R02734, EC 3.5.1.18). Catalysed by succinyl-diaminopimelate desuccinylase: dapE (CV_1456).
Step 8: LL-2,6-Diaminoheptanedioate <=> meso-2,6-Diaminoheptanedioate (R02735, EC 5.1.1.7). Catalysed by diaminopimelate epimerase: dapF (CV_2528).
Step 9: meso-2,6-Diaminoheptanedioate => L-Lysine. meso-2,6-Diaminoheptanedioate <=> L-Lysine + CO2 (R00451, EC 4.1.1.20). Catalysed by diaminopimelate decarboxylase: lysA (CV_3757).

[Further reactions]
meso-2,6-Diaminoheptanedioate => UDP-N-acetylmuramoyl-L-alanyl-gamma-D-glutamyl-meso-2,6-diaminopimelate. ATP + UDP-N-acetylmuramoyl-L-alanyl-D-glutamate + meso-2,6-Diaminoheptanedioate <=> ADP + Orthophosphate + UDP-N-acetylmuramoyl-L-alanyl-gamma-D-glutamyl-meso-2,6-diaminopimelate (R02788, EC 6.3.2.13). Catalysed by UDP-N-acetylmuramoyl-L-alanyl-D-glutamate--2,6-diaminopimelate ligase: murE (CV_4348).
UDP-N-acetylmuramoyl-L-alanyl-gamma-D-glutamyl-meso-2,6-diaminopimelate => UDP-N-acetylmuramoyl-L-alanyl-D-glutamyl-6-carboxy-L-lysyl-D-alanyl-D-alanine. ATP + UDP-N-acetylmuramoyl-L-alanyl-gamma-D-glutamyl-meso-2,6-diaminopimelate + D-Alanyl-D-alanine <=> ADP + Orthophosphate + UDP-N-acetylmuramoyl-L-alanyl-D-glutamyl-6-carboxy-L-lysyl-D-alanyl-D-alanine (R04617, EC 6.3.2.10). Catalysed by UDP-N-acetylmuramoyl-tripeptide--D-alanyl-D-alanine ligase: murF (CV_4347).
L-Homoserine <=> L-Aspartate 4-semialdehyde. L-Homoserine + NAD+ <=> L-Aspartate 4-semialdehyde + NADH + H+ (R01773, EC 1.1.1.3). Catalysed by homoserine dehydrogenase: metL (CV_0996).
L-Homoserine <=> L-Aspartate 4-semialdehyde. L-Homoserine + NADP+ <=> L-Aspartate 4-semialdehyde + NADPH + H+ (R01775, EC 1.1.1.3). Catalysed by homoserine dehydrogenase: metL.

[Modules complete in this genome]
Lysine biosynthesis, succinyl-DAP pathway, aspartate => lysine (M00016)
